Protein lipoylation via endogenous pathway in Sapientia aquatica

Class: Protein modification. Proteins placed by automatic annotation (unreviewed entries).

Sub-pathway: protein N(6)-(lipoyl)lysine from octanoyl-[acyl-carrier-protein]
Step 1 of 2: lipoyl(octanoyl) transferase (EC 2.3.1.181). Genes: lipB (E2I14_17125, A0A4R5VRF5)
  octanoyl-[ACP] + L-lysyl-[protein] = N(6)-octanoyl-L-lysyl-[protein] + holo-[ACP] + H(+) [RHEA:17665]
Step 2 of 2: lipoyl synthase (EC 2.8.1.8). Genes: lipA (E2I14_17130, A0A4R5VRQ1), lipA (E2I14_03820, A0A4R5W864)
  [[Fe-S] cluster scaffold protein carrying a second [4Fe-4S](2+) cluster] + N(6)-octanoyl-L-lysyl-[protein] + 2 oxidized [2Fe-2S]-[ferredoxin] + 2 S-adenosyl-L-methionine + 4 H(+) = [[Fe-S] cluster scaffold protein] + N(6)-[(R)-dihydrolipoyl]-L-lysyl-[protein] + 4 Fe(3+) + 2 hydrogen sulfide + 2 5'-deoxyadenosine + 2 L-methionine + 2 reduced [2Fe-2S]-[ferredoxin] [RHEA:16585]
